trandolapril pharmacodynamics pathway
Chlorocebus sabaeus, Rat Genome Database Pathway Ontology annotations

The pathway of trandolapril-target interaction and of the biochemical or physiological responses to drug. The drug is an ACE inhibitor used for the treatment of hypertension and also for other cardiovascular and kidney diseases. Genetic variations can cause differences in the response of the organism to the drug.

Identifier: PW:0001727
Parent terms: is a ACE inhibitor pharmacodynamics pathway; is a trandolapril drug pathway
Evidence codes: ISO sequence orthology

Genes annotated directly (3):
- AGT (angiotensinogen): ISO from SMPDB
- AGTR1 (angiotensin II receptor type 1): ISO from SMPDB
- REN (renin): ISO from SMPDB
